One subsystem of EMBL GEMs Nitrosomonas communis Nm2, a genome-scale metabolic model of Nitrosomonas communis Nm2: 6 reactions and 6 genes.
The model file names no subsystems; reactions are grouped by the subsystem or pathway that their identifiers have in BiGG, VMH, KEGG or MetaCyc, so a group may be only a fragment of its pathway.

1. Alanine racemase, EC 5.1.1.1
   L-Alanine <=> D-Alanine  (cytosol)
   Genes: WP_046850366.1

2. L-alanine transaminase, EC 2.6.1.2
   2-Oxoglutarate + L-Alanine <=> L-Glutamate + Pyruvate  (cytosol)
   Genes: WP_046851061.1

3. Aspartate transaminase, EC 2.6.1.1
   2-Oxoglutarate + L-Aspartate <=> L-Glutamate + Oxaloacetate  (cytosol)
   Genes: WP_046849047.1

4. Aspartate semialdehyde dehydrogenase  irreversible, EC 1.2.1.11
   4-Phospho-L-aspartate + H+ + Nicotinamide adenine dinucleotide phosphate - reduced => L-Aspartate 4-semialdehyde + Nicotinamide adenine dinucleotide phosphate + Phosphate  (cytosol)
   Genes: WP_046850956.1

5. L-asparaginase, EC 3.5.1.38
   L-Asparagine + H2O => L-Aspartate + Ammonium  (cytosol)
   Genes: WP_052751975.1

6. L-aspartate oxidase, EC 1.4.3.2
   L-Aspartate + H2O + O2 => Hydrogen peroxide + Ammonium + Oxaloacetate  (cytosol)
   Genes: WP_046850938.1

Genes: WP_046850366.1, WP_046851061.1, WP_046850956.1, WP_052751975.1, WP_046850938.1, WP_046849047.1

Subsystem: Alanine and Aspartate Metabolism